Pathway: Sulfur relay system - Corynebacterium liangguodongii
KEGG pathway clia04122
Organism: Corynebacterium liangguodongii (Prokaryotes > Bacteria > Actinomycetota > Corynebacterium)
Projected from a reference pathway through KEGG orthologs, so not all of it need apply to this organism.
Class: Genetic Information Processing > Folding, sorting and degradation

[Interactions and regulation (reference wiring, genes placed by orthology)]
* C3E79_04585 [iscS] activates C3E79_02530 [TST]/C3E79_09730 [TST].
* C3E79_05035 [moaD] binds C3E79_02995 [moeZR]/C3E79_05050 [moeZR].
* C3E79_04585 [iscS] activates C3E79_02995 [moeZR]/C3E79_05050 [moeZR].

[Genes]
* C3E79_04585: cysteine desulfurase [K04487; EC 2.8.1.7]
* C3E79_02530: sulfurtransferase [K01011; EC 2.8.1.1, 2.8.1.2]
* C3E79_09730: sulfurtransferase [K01011; EC 2.8.1.1, 2.8.1.2]
* C3E79_04615: tRNA 2-thiouridine(34) synthase MnmA [K00566; EC 2.8.1.13]
* C3E79_05005: GTP 3',8-cyclase MoaA [K03639; EC 4.1.99.22]
* C3E79_05035: molybdopterin synthase sulfur carrier subunit [K03636]
* C3E79_02995: hypothetical protein [K21147; EC 2.7.7.80, 2.7.7.-, 2.8.1.11, 2.8.1.-]
* C3E79_05050: molybdopterin biosynthesis protein MoeB [K21147; EC 2.7.7.80, 2.7.7.-, 2.8.1.11, 2.8.1.-]
* moaC (C3E79_05040): cyclic pyranopterin monophosphate synthase MoaC [K03637; EC 4.6.1.17]
* thiS (C3E79_03010): thiamine biosynthesis protein ThiS [K03154]
